Organism: Chlamydomonas reinhardtii
Source: MapMan bin assignment (PLAZA 5.0)

Genes assigned to this bin (1):
- CHLRE_03g144707v5 (uncharacterized protein)

MapMan bin: Carbohydrate metabolism > mannose metabolism > phosphomannomutase
Identifier: 3.6.2
Parent bin: Carbohydrate metabolism > mannose metabolism
